Organism: Triticum dicoccoides
Source: MapMan bin assignment (PLAZA 5.0)

Genes assigned to this bin (2):
- TRIDC1AG021710
- TRIDC1BG025880

MapMan bin: Protein biosynthesis > ribosome biogenesis > large ribosomal subunit (LSU) > LSU processome > pre-60S ribosomal subunit nuclear export > ATP-dependent export factor (MDN1)
Identifier: 17.1.2.2.2.4
Parent bin: Protein biosynthesis > ribosome biogenesis > large ribosomal subunit (LSU) > LSU processome > pre-60S ribosomal subunit nuclear export
